# Sulfur metabolism - Pelodictyon luteolum
KEGG pathway plt00920
Organism: Pelodictyon luteolum (Prokaryotes > Bacteria > Chlorobiota > Pelodictyon)
Genes are placed on KEGG's reference pathway by orthology. The organism may not use every step.
Class: Metabolism > Energy metabolism

Sulfur is an essential element for life and the metabolism of organic sulfur compounds plays an important role in the global sulfur cycle. Sulfur occurs in various oxidation states ranging from +6 in sulfate to -2 in sulfide (H2S). Sulfate reduction can occur in both an energy consuming assimilatory pathway and an energy producing dissimilatory pathway. The assimilatory pathway, which is found in a wide range of organisms, produces reduced sulfur compounds for the biosynthesis of S-containing amino acids and does not lead to direct excretion of sulfide. In the dissimilatory pathway, which is restricted to obligatory anaerobic bacterial and archaeal lineages, sulfate (or sulfur) is the terminal electron acceptor of the respiratory chain producing large quantities of inorganic sulfide. Both pathways start from the activation of sulfate by reaction with ATP to form adenylyl sulfate (APS). In the assimilatory pathway APS is converted to 3'-phosphoadenylyl sulfate (PAPS) and then reduced to sulfite, and sulfite is further reduced to sulfide by the assimilatory sulfite reductase. In the dissimilatory pathway APS is directly reduced to sulfite, and sulfite is further reduced to sulfide by the dissimilatory sulfite reductase. The capacity for oxidation of sulfur is quite widespread among bacteria and archaea, comprising phototrophs and chemolithoautotrophs. The SOX (sulfur-oxidation) system is a well-known sulfur oxidation pathway and is found in both photosynthetic and non-photosynthetic sulfur-oxidizing bacteria. Green sulfur bacteria and purple sulfur bacteria carry out anoxygenic photosynthesis with reduced sulfur compounds such as sulfide and elemental sulfur, as well as thiosulfate (in some species with the SOX system), as the electron donor for photoautotrophic growth. In some chemolithoautotrophic sulfur oxidizers (such as Thiobacillus denitrificans), it has been suggested that dissimilatory sulfur reduction enzymes operate in the reverse direction, forming a sulfur oxidation pathway from sulfite to APS and then to sulfate.

Cysteine biosynthesis, serine => cysteine (module M00021, complete in this genome)
1) L-Serine => O-Acetyl-L-serine. L-Serine + Acetyl-CoA <=> O-Acetyl-L-serine + CoA (R00586, EC 2.3.1.30). Catalysed by serine O-acetyltransferase: Plut_1371, Plut_1437.
2) O-Acetyl-L-serine + Hydrogen sulfide => L-Cysteine. O-Acetyl-L-serine + Hydrogen sulfide <=> L-Cysteine + Acetate (R00897, EC 2.5.1.47). Catalysed by cysteine synthase: Plut_0234, Plut_1551.

Assimilatory sulfate reduction, sulfate => H2S (module M00176, partly present)
1) Sulfate <=> Adenylyl sulfate. ATP + Sulfate <=> Diphosphate + Adenylyl sulfate (R00529, EC 2.7.7.4). Catalysed by bifunctional enzyme CysN/CysC: Plut_1559; sulfate adenylyltransferase subunit 2: Plut_1560.
2) Adenylyl sulfate => 3'-Phosphoadenylyl sulfate. ATP + Adenylyl sulfate <=> ADP + 3'-Phosphoadenylyl sulfate (R00509, EC 2.7.1.25). Catalysed by bifunctional enzyme CysN/CysC: Plut_1559.
3) 3'-Phosphoadenylyl sulfate => Sulfite. Thioredoxin + 3'-Phosphoadenylyl sulfate <=> Thioredoxin disulfide + Sulfite + Adenosine 3',5'-bisphosphate (R02021, EC 1.8.4.8). Catalysed by phosphoadenosine phosphosulfate reductase: Plut_1561.
4) Sulfite <=> Hydrogen sulfide. Reaction R00858 or R00859. No gene is listed for this step.

Further reactions
  Sulfite <=> Protein-trisulfide. Protein-trisulfide + NAD+ + 3 H2O <=> Protein dithiol + Sulfite + NADH + H+ (R00861, EC 1.8.1.22). Catalysed by dissimilatory sulfite reductase alpha subunit: Plut_0036; dissimilatory sulfite reductase beta subunit: Plut_0037; dissimilatory sulfite reductase flavoprotein subunit: Plut_0038.
  Protein-trisulfide <=> Hydrogen sulfide. Hydrogen sulfide + Protein dithiol + 2 p-Benzoquinone <=> Protein-trisulfide + 2 Hydroquinone (R13227, EC 1.8.5.10). Catalysed by [DsrC]-trisulfide reductase subunit M: Plut_0044; [DsrC]-trisulfide reductase subunit K: Plut_0045; [DsrC]-trisulfide reductase subunit J: Plut_0046; [DsrC]-trisulfide reductase subunit O: Plut_0047.
  Thiosulfate => Tetrathionate. 2 Thiosulfate + Decylubiquinone <=> Tetrathionate + Decylubiquinol (R07177, EC 1.8.5.2). Catalysed by thiosulfate dehydrogenase (quinone) large subunit: Plut_0934.
  3'-Phosphoadenylyl sulfate => Adenylyl sulfate. 3'-Phosphoadenylyl sulfate + H2O <=> Adenylyl sulfate + Orthophosphate (R00508, EC 3.1.3.7). Catalysed by bifunctional oligoribonuclease and PAP phosphatase NrnA: Plut_0953.
  O-Succinyl-L-homoserine + Hydrogen sulfide => Succinate + L-Homocysteine. O-Succinyl-L-homoserine + Hydrogen sulfide <=> L-Homocysteine + Succinate (R01288, EC 2.5.1.48). Catalysed by cystathionine gamma-synthase: Plut_1548, Plut_1563.
  Hydrogen sulfide => Polysulfide. n Hydrogen sulfide + n Quinone <=> Polysulfide + n Hydroquinone (R10152, EC 1.8.5.4). Catalysed by sulfide:quinone oxidoreductase: Plut_0069, Plut_0071, Plut_1127, Plut_2046.
  L-Homoserine => O-Succinyl-L-homoserine. Succinyl-CoA + L-Homoserine <=> CoA + O-Succinyl-L-homoserine (R01777, EC 2.3.1.46). Catalysed by homoserine O-acetyltransferase/O-succinyltransferase: Plut_0593.
  Trithionate + HO- + NAD+ + 2 H2O <=> 3 HSO3- + NADH + H+ (R00295, EC 1.8.1.22). Catalysed by dissimilatory sulfite reductase alpha subunit: Plut_0036; dissimilatory sulfite reductase beta subunit: Plut_0037; dissimilatory sulfite reductase flavoprotein subunit: Plut_0038.

Other genes on the map
  Plut_1552: Thiosulphate-binding protein [K23163]
  Plut_1553: Sulfate ABC transporter, permease protein CysT [K02046]
  Plut_1554: Sulfate ABC transporter, permease protein CysW [K02047]
  Plut_1555: Sulphate transport system permease protein 1 [K02045; EC 7.3.2.3]

Compounds on the reference map, across all species
Acetate; Succinate; 3'-Phosphoadenylyl sulfate; Adenosine 3',5'-bisphosphate; Sulfate; L-Serine; Acetaldehyde; Sulfur; Sulfite; L-Cysteine; L-Homocysteine; Adenylyl sulfate; Taurine; L-Homoserine; Hydrogen sulfide; Thiosulfate; Methanethiol; Dimethyl sulfide; O-Acetyl-L-serine; O-Succinyl-L-homoserine; Trithionate; Tetrathionate; 2-(Methylthio)ethanesulfonate; S,S-Dimethyl-beta-propiothetin; 3-(Methylthio)propanoate; Dimethyl sulfone; Dimethyl sulfoxide; Methanesulfonic acid; Alkanesulfonate; Polysulfide; 3-(Methylthio)propanoyl-CoA; 3-(Methylthio)acryloyl-CoA

Modules complete in this genome
  Cysteine biosynthesis, serine => cysteine (M00021)
